Organism: Carpinus fangiana
Source: MapMan bin assignment (PLAZA 5.0)

Group-I (8):
Cfa022630, Cfa009089, Cfa004119, Cfa010609, Cfa020438, Cfa019058, Cfa014453, Cfa006621

Group-II (4):
Cfa008490, Cfa013063, Cfa019279, Cfa020836

MapMan bin: Cytoskeleton organisation > microfilament network > actin polymerisation > formin actin filament elongation factor activities
Identifier: 20.2.2.6
Parent bin: Cytoskeleton organisation > microfilament network > actin polymerisation
Child terms with annotated genes: Cytoskeleton organisation > microfilament network > actin polymerisation > formin actin filament elongation factor activities > group-I formin (8); Cytoskeleton organisation > microfilament network > actin polymerisation > formin actin filament elongation factor activities > group-II formin (4)
